# Protein modification > N-linked glycosylation > complex N-glycan maturation > class-II glucosidase II complex > subunit beta

Organism: Chondrus crispus
Source: MapMan bin assignment (Mercator4 X4, Ensembl Plants 39)

Genes assigned to this bin (1):
- CHC_T00000021001 (hypothetical protein)

Identifier: 18.1.6.2.2
Parent bin: Protein modification > N-linked glycosylation > complex N-glycan maturation > class-II glucosidase II complex
